Organism: Schizopora paradoxa. Proteins placed by automatic annotation (unreviewed entries).

Other members. Genes: SCHPADRAFT_830133 (A0A0H2RRB6), SCHPADRAFT_913056 (A0A0H2S334)

Pathway: cellulose degradation (glycan metabolism) in Schizopora paradoxa.
